Organism: Pan troglodytes

Receptors in cell-cell communication lists:
1. FLT1: listed by ConnectomeDB2025; inferred from the human pair; PMID 14684734, 7929268, 9452434
2. NRP1: listed by ConnectomeDB2025; inferred from the human pair; PMID 11986311
3. NRP2: listed by ConnectomeDB2025; inferred from the human pair; PMID 10748121

Ligand: PGF